Purine and Pyrimidine Biosynthesis in Sphingomonas mali NBRC 15500
Subsystem of EMBL GEMs Sphingomonas mali NBRC 15500, a genome-scale metabolic model of Sphingomonas mali NBRC 15500. It holds 22 reactions and 22 genes.
The model file names no subsystems; reactions are grouped by the subsystem or pathway that their identifiers have in BiGG, VMH, KEGG or MetaCyc, so a group may be only a fragment of its pathway.

reaction | equation | compartment | EC | gene rule | PMID
ADSS: Adenylosuccinate synthase | L-Aspartate + GTP + IMP -> N6-(1,2-Dicarboxyethyl)-AMP + GDP + 2 H+ + Phosphate | cytosol | 6.3.4.4 | WP_066825003.1 | -
ADSL1r: Adenylsuccinate lyase | N6-(1,2-Dicarboxyethyl)-AMP <-> AMP + Fumarate | cytosol | 4.3.2.2 | WP_066827333.1 | -
ADSL2r: Adenylosuccinate lyase | (S)-2-[5-Amino-1-(5-phospho-D-ribosyl)imidazole-4-carboxamido]succinate <-> 5-Amino-1-(5-Phospho-D-ribosyl)imidazole-4-carboxamide + Fumarate | cytosol | 4.3.2.2 | WP_066827333.1 | -
AICART: Phosphoribosylaminoimidazolecarboxamide formyltransferase | 10-Formyltetrahydrofolate + 5-Amino-1-(5-Phospho-D-ribosyl)imidazole-4-carboxamide <-> 5-Formamido-1-(5-phospho-D-ribosyl)imidazole-4-carboxamide + 5,6,7,8-Tetrahydrofolate | cytosol | 2.1.2.3 | WP_066824204.1 | -
IMPC: IMP cyclohydrolase | H2O + IMP <-> 5-Formamido-1-(5-phospho-D-ribosyl)imidazole-4-carboxamide | cytosol | 3.5.4.10 | WP_066824204.1 | -
GARFT: Phosphoribosylglycinamide formyltransferase | 10-Formyltetrahydrofolate + N1-(5-Phospho-D-ribosyl)glycinamide <-> N2-Formyl-N1-(5-phospho-D-ribosyl)glycinamide + H+ + 5,6,7,8-Tetrahydrofolate | cytosol | 2.1.2.2 | WP_066819854.1 | -
PRFGS: Phosphoribosylformylglycinamidine synthase | ATP + N2-Formyl-N1-(5-phospho-D-ribosyl)glycinamide + L-Glutamine + H2O -> ADP + 2-(Formamido)-N1-(5-phospho-D-ribosyl)acetamidine + L-Glutamate + H+ + Phosphate | cytosol | 6.3.5.3 | WP_066815391.1 | -
PRAIS: Phosphoribosylaminoimidazole synthase | ATP + 2-(Formamido)-N1-(5-phospho-D-ribosyl)acetamidine -> ADP + 5-amino-1-(5-phospho-D-ribosyl)imidazole + 2 H+ + Phosphate | cytosol | 6.3.3.1 | WP_066819852.1 | -
ASPCT: Aspartate carbamoyltransferase | L-Aspartate + Carbamoyl phosphate -> N-Carbamoyl-L-aspartate + H+ + Phosphate | cytosol | 2.1.3.2 | WP_066821751.1 | -
DHORTS: Dihydroorotase | (S)-Dihydroorotate + H2O <-> N-Carbamoyl-L-aspartate + H+ | cytosol | 3.5.2.3 | WP_066817245.1 or WP_066821754.1 or WP_066826784.1 | -
CTPS2: CTP synthase (glutamine) | ATP + L-Glutamine + H2O + UTP -> ADP + CTP + L-Glutamate + 2 H+ + Phosphate | cytosol | 6.3.4.2 | WP_066826667.1 | -
DHORD2: Dihydoorotic acid dehydrogenase (quinone8) | (S)-Dihydroorotate + Ubiquinone-8 -> Orotate + Ubiquinol-8 | cytosol | - | WP_066822859.1 | -
ORPT: Orotate phosphoribosyltransferase | Orotidine 5'-phosphate + Diphosphate <-> Orotate + 5-Phospho-alpha-D-ribose 1-diphosphate | cytosol | 2.4.2.10 | WP_066826627.1 | -
GLUPRT: Glutamine phosphoribosyldiphosphate amidotransferase | L-Glutamine + H2O + 5-Phospho-alpha-D-ribose 1-diphosphate -> L-Glutamate + Diphosphate + 5-Phospho-beta-D-ribosylamine | cytosol | 2.4.2.14 | WP_066820695.1 | -
PRAGSr: Phosphoribosylglycinamide synthase | ATP + Glycine + 5-Phospho-beta-D-ribosylamine <-> ADP + N1-(5-Phospho-D-ribosyl)glycinamide + H+ + Phosphate | cytosol | 6.3.4.13 | WP_066819606.1 or WP_066819852.1 | -
DHORD5: Dihydroorotic acid (menaquinone-8) | (S)-Dihydroorotate + Menaquinone 8 -> Menaquinol 8 + Orotate | cytosol | - | WP_066822859.1 | -
DHORDi: Dihydoorotic acid dehydrogenase  irreversible | (S)-Dihydroorotate + O2 -> Hydrogen peroxide + Orotate | cytosol | 1.3.99.11 | WP_066822859.1 | -
IMPD: IMP dehydrogenase | H2O + IMP + Nicotinamide adenine dinucleotide -> H+ + Nicotinamide adenine dinucleotide - reduced + Xanthosine 5'-phosphate | cytosol | 1.1.1.205 | WP_066819872.1 or WP_066824541.1 | -
GMPS: GMP synthase | ATP + Ammonium + Xanthosine 5'-phosphate -> AMP + GMP + 2 H+ + Diphosphate | cytosol | 6.3.5.2 | WP_066816109.1 or WP_066824433.1 | -
GMPS2: GMP synthase | ATP + L-Glutamine + H2O + Xanthosine 5'-phosphate -> AMP + L-Glutamate + GMP + 2 H+ + Diphosphate | cytosol | 6.3.5.2 | WP_066816109.1 or WP_066824433.1 | -
OMPDC: Orotidine-5'-phosphate decarboxylase | H+ + Orotidine 5'-phosphate -> CO2 + UMP | cytosol | 4.1.1.23 | WP_066821948.1 | -
PRASCSi: Phosphoribosylaminoimidazolesuccinocarboxamide synthase | 5-amino-1-(5-phospho-D-ribosyl)imidazole-4-carboxylate + L-Aspartate + ATP -> (S)-2-[5-Amino-1-(5-phospho-D-ribosyl)imidazole-4-carboxamido]succinate + ADP + H+ + Phosphate | cytosol | 6.3.2.6 | WP_066824309.1 or WP_066827826.1 | -